Organism: Aegilops tauschii
Source: MapMan bin assignment (PLAZA 5.0)

Genes assigned to this bin (2):
- AET3Gv20483500
- AET3Gv20829800

MapMan bin: RNA processing > organelle machinery > RNA modification > C-to-U RNA editing > PPR-type RNA editing factor activities > RNA editing factor (OTP71)
Identifier: 16.11.3.3.4.27
Parent bin: RNA processing > organelle machinery > RNA modification > C-to-U RNA editing > PPR-type RNA editing factor activities
